Type II secretion/Type IV pili in Isoptericola variabilis 225

Genome GCF_000215105.1 (Actinomycetota); 1 of 27 orthologous groups present.

- GspO, Type II secretion system/type IV prepilin peptidase GspO/PulO/PilD (COG1989): ISOVA_RS00455 (WP_013837299.1, 211 aa), ISOVA_RS03050 (WP_013837791.1, 204 aa)
Not found in this genome: EpsS (COG6003), FimT (COG4970), GspC (COG3031), GspD (COG1450), GspE (COG2804), GspF (COG1459), GspL (COG4972), GspM (COG3166), GspN (COG6001), GspO (COG2165), GspS (COG6002), ComE (COG4796), PulJ (COG4795), PilO (COG3167), FimV (COG3170), PilA (COG4969), PilE (COG4968), PilF (COG3063), PilJ (COG6004), PilT (COG2805), PilV (COG4967), PilW (COG4966), PilX (COG4726), PilY1 (COG3419), PilX2 (COG6006), PilY2 (COG6005)
